L-methionine biosynthesis via de novo pathway in Neolewinella xylanilytica

Class: Amino-acid biosynthesis. Proteins placed by automatic annotation (unreviewed entries).

Sub-pathway: L-homocysteine from O-succinyl-L-homoserine
Step 1 of 1. Genes: metZ (CLV84_1900, A0A2S6IBT0)
  O-succinyl-L-homoserine + hydrogen sulfide = L-homocysteine + succinate [RHEA:27826]

Sub-pathway: L-homoserine from L-aspartate
Step 1 of 3: aspartate kinase (EC 2.7.2.4). Genes: CLV84_4086 (A0A2S6I0D1)
  L-aspartate + ATP = 4-phospho-L-aspartate + ADP [RHEA:23776]
Step 1 of 3: aspartate kinase (EC 2.7.2.4); homoserine dehydrogenase (EC 1.1.1.3). Genes: CLV84_0123 (A0A2S6I6S5)
  L-aspartate + ATP = 4-phospho-L-aspartate + ADP [RHEA:23776]
  L-homoserine + NAD(+) = L-aspartate 4-semialdehyde + NADH + H(+) [RHEA:15757]
  L-homoserine + NADP(+) = L-aspartate 4-semialdehyde + NADPH + H(+) [RHEA:15761]
Step 2 of 3: aspartate-semialdehyde dehydrogenase (EC 1.2.1.11). Genes: asd (CLV84_2890, A0A2S6I472)
  L-aspartate 4-semialdehyde + phosphate + NADP(+) = 4-phospho-L-aspartate + NADPH + H(+) [RHEA:24284]

Sub-pathway: L-methionine from L-homocysteine (MetH route)
Step 1 of 1: methionine synthase (EC 2.1.1.13). Genes: CLV84_1234 (A0A2S6I9Y3)
  (6S)-5-methyl-5,6,7,8-tetrahydrofolate + L-homocysteine = (6S)-5,6,7,8-tetrahydrofolate + L-methionine [RHEA:11172]

Sub-pathway: O-acetyl-L-homoserine from L-homoserine
Step 1 of 1: homoserine O-acetyltransferase (EC 2.3.1.31). Genes: metXA (CLV84_0164, A0A2S6I6W9)
  L-homoserine + acetyl-CoA = O-acetyl-L-homoserine + CoA [RHEA:13701]
